UMP biosynthesis via salvage pathway in Agromyces ramosus

Class: Pyrimidine metabolism. Proteins placed by automatic annotation (unreviewed entries).

Sub-pathway: UMP from uracil
Step 1 of 1: uracil phosphoribosyltransferase (EC 2.4.2.9). Genes: upp (EV187_1122, A0A4Q7MME1)
  UMP + diphosphate = 5-phospho-alpha-D-ribose 1-diphosphate + uracil [RHEA:13017]
